RNA degradation - Novilysobacter luteus
KEGG pathway llz03018
Organism: Novilysobacter luteus (Prokaryotes > Bacteria > other Gammaproteobacteria > Novilysobacter)
Genes are placed on KEGG's reference pathway by orthology. The organism may not use every step.
Class: Genetic Information Processing > Folding, sorting and degradation

## Genes
rppH (LYB30171_00500): RNA pyrophosphohydrolase [K08311; EC 3.6.1.-]
rne (LYB30171_01304): Ribonuclease E [K08300; EC 3.1.26.12]
rhlB (LYB30171_00335): ATP-dependent RNA helicase RhlB [K03732; EC 5.6.2.7]
eno (LYB30171_01948): Enolase [K01689; EC 4.2.1.11]
pnp (LYB30171_01544): Polyribonucleotide nucleotidyltransferase [K00962; EC 2.7.7.8]
rhlE (LYB30171_00954): ATP-dependent RNA helicase RhlE [K11927; EC 5.6.2.7]
rnr (LYB30171_01718): Ribonuclease R [K12573; EC 3.1.13.1]
deaD (LYB30171_01213): ATP-dependent RNA helicase DeaD [K05592; EC 5.6.2.7]
recQ (LYB30171_02178): ATP-dependent DNA helicase RecQ [K03654; EC 5.6.2.4]
rho (LYB30171_00337): Transcription termination factor Rho [K03628]
dnaK (LYB30171_01425): Chaperone protein DnaK [K04043]
groL (LYB30171_00526): 60 kDa chaperonin [K04077; EC 5.6.1.7]
hfq (LYB30171_01930): RNA-binding protein Hfq [K03666]
ppk (LYB30171_01834): Polyphosphate kinase [K00937; EC 2.7.4.1]
pcnB (LYB30171_01611): Poly(A) polymerase I [K00970; EC 2.7.7.19]
